A KEGG organism pathway
Organism: Lichenihabitans sp. PAMC28606 (Prokaryotes > Bacteria > Alphaproteobacteria > Lichenihabitans)
Derived from the reference map by orthology, which does not show that the pathway is active here.

[Interactions and regulation (reference wiring, genes placed by orthology)]
- LGH83_01240 [pleC]/LGH83_04910 [pleC] activates LGH83_03510 [pleD] by phosphorylation.
- LGH83_01240 [pleC]/LGH83_04910 [pleC] inhibits LGH83_03515 [divK] by dephosphorylation.
- LGH83_01240 [pleC]/LGH83_04910 [pleC] binds LGH83_00830 [divJ].
- LGH83_03515 [divK] inhibits LGH83_07125 [cckA].
- LGH83_07125 [cckA] activates LGH83_17185 [chpT] by phosphorylation.
- LGH83_17185 [chpT] activates LGH83_17175 [ctrA] by phosphorylation.
- LGH83_17185 [chpT] inhibits LGH83_17050 [cpdR] by phosphorylation.
- LGH83_17175 [ctrA] induces expression of LGH83_03515 [divK], LGH83_00535 [ftsQ], ftsZ, ftsA, LGH83_00560 [ftsW], murG, LGH83_19560 [ccrM] and LGH83_03510 [pleD].
- LGH83_00830 [divJ] activates LGH83_03515 [divK] and LGH83_03510 [pleD] by phosphorylation.
- dnaA induces expression of LGH83_04190 [dnaB].
- lon inhibits LGH83_19560 [ccrM].
- The complex of LGH83_02695 [clpP] + clpX inhibits LGH83_17175 [ctrA].
- The complex of LGH83_02695 [clpP] + clpX inhibits LGH83_17050 [cpdR].

[Genes]
- lon (LGH83_02685): endopeptidase La [K01338; EC 3.4.21.53]
- LGH83_02695: ATP-dependent Clp protease proteolytic subunit [K01358; EC 3.4.21.92]
- dnaA (LGH83_01640): chromosomal replication initiator protein DnaA [K02313]
- LGH83_04190: replicative DNA helicase [K02314; EC 5.6.2.3]
- LGH83_03510: PleD family two-component system response regulator [K02488; EC 2.7.7.65]
- murG (LGH83_00555): undecaprenyldiphospho-muramoylpentapeptide beta-N-acetylglucosaminyltransferase [K02563; EC 2.4.1.227]
- ftsZ (LGH83_00525): cell division protein FtsZ [K03531]
- clpX (LGH83_02690): ATP-dependent Clp protease ATP-binding subunit ClpX [K03544]
- LGH83_00560: putative lipid II flippase FtsW [K03588; EC 2.4.99.28]
- LGH83_00535: cell division protein FtsQ/DivIB [K03589]
- ftsA (LGH83_00530): cell division protein FtsA [K03590]
- LGH83_01240: PAS-domain containing protein [K07716; EC 2.7.13.3]
- LGH83_04910: HAMP domain-containing histidine kinase [K07716; EC 2.7.13.3]
- LGH83_00830: PAS domain-containing sensor histidine kinase [K11357; EC 2.7.13.3]
- LGH83_03515: response regulator [K11443]
- rseP (LGH83_04135): RIP metalloprotease RseP [K11749; EC 3.4.24.-]
- LGH83_19560: modification methylase [K13581; EC 2.1.1.72]
- LGH83_17175: response regulator transcription factor [K13584]
- LGH83_07125: response regulator [K13587; EC 2.7.13.3]
- LGH83_17185: histidine phosphotransferase [K13588]
- LGH83_17050: response regulator [K13589]

This pathway is Cell cycle - Caulobacter - Lichenihabitans sp. PAMC28606.
KEGG pathway liz04112
Class: Cellular Processes > Cell growth and death

Cell cycle progression of Caulobacter crescentus is implemented by an elaborate transcriptional regulatory network. During the life cycle, Caulobacter divides asymmetrically producing two distinct cell types with specialized development programs. The sessile stalked cell immediately initiates a new round of division cycle, whereas the motile swarmer cell remains in the G1 phase for a defined interval before differentiating into the stalked cell and entering into the S phase. The division process is centered around three master regulator proteins, DnaA, GcrA, and CtrA. DnaA and GcrA together drive the synthesis of proteins needed to complete DNA replication. CtrA controls the transcription of a diverse group of genes, which are required for essential morphological, metabolic, and cell cycle events.
